Organism: Bacillus spizizenii TU-B-10. Proteins placed by automatic annotation (unreviewed entries).

Sub-pathway: XMP from xanthine
Step 1 of 1: xanthine phosphoribosyltransferase (EC 2.4.2.22). Genes: xpt (GYO_2432, G4NSS2)
  XMP + diphosphate = xanthine + 5-phospho-alpha-D-ribose 1-diphosphate [RHEA:10800]

Pathway: XMP biosynthesis via salvage pathway (purine metabolism) in Bacillus spizizenii TU-B-10.
